Organism: Cellulomonas soli. Proteins placed by automatic annotation (unreviewed entries).

Sub-pathway: NH(3) and pyruvate from L-alanine
Step 1 of 1: alanine dehydrogenase (EC 1.4.1.1). Genes: ald (CSO01_32890, A0A512PH96)
  L-alanine + NAD(+) + H2O = pyruvate + NH4(+) + NADH + H(+) [RHEA:18405]

Pathway: L-alanine degradation via dehydrogenase pathway (amino-acid degradation) in Cellulomonas soli.
